A KEGG organism pathway
Organism: Gossypium raimondii (Eukaryotes > Plants > Eudicots > Mallow family)
Projected from a reference pathway through KEGG orthologs, so not all of it need apply to this organism.

Reaction sequence 1 (genes listed for only part of it):
Step 1: (6Z,9Z,12Z,15Z,18Z,21Z)-Tetracosahexaenoyl-CoA => (2E,6Z,9Z,12Z,15Z,18Z,21Z)-Tetracosaheptaenoyl-CoA. (6Z,9Z,12Z,15Z,18Z,21Z)-Tetracosahexaenoyl-CoA + Oxygen <=> (2E,6Z,9Z,12Z,15Z,18Z,21Z)-Tetracosaheptaenoyl-CoA + Hydrogen peroxide (R07934, EC 1.3.3.6). Catalysed by acyl-CoA oxidase: 105767243, 105774243, 105774252, 105794833, 105765087, 105764227, 105778147, 105799958, 105801965, 105800282, 105804245.
Step 2: (2E,6Z,9Z,12Z,15Z,18Z,21Z)-Tetracosaheptaenoyl-CoA => (3R,6Z,9Z,12Z,15Z,18Z,21Z)-3-Hydroxytetracosahexaenoyl-CoA. Reaction R07935. No gene is listed for this step.
Step 3: (3R,6Z,9Z,12Z,15Z,18Z,21Z)-3-Hydroxytetracosahexaenoyl-CoA => (6Z,9Z,12Z,15Z,18Z,21Z)-3-Oxotetracosahexaenoyl-CoA. Reaction R07936. No gene is listed for this step.
Step 4: (6Z,9Z,12Z,15Z,18Z,21Z)-3-Oxotetracosahexaenoyl-CoA => (4Z,7Z,10Z,13Z,16Z,19Z)-Docosahexaenoyl-CoA. (4Z,7Z,10Z,13Z,16Z,19Z)-Docosahexaenoyl-CoA + Acetyl-CoA <=> CoA + (6Z,9Z,12Z,15Z,18Z,21Z)-3-Oxotetracosahexaenoyl-CoA (R07937, EC 2.3.1.16). Catalysed by acetyl-CoA acyltransferase 1: 105798950, 105776793, 105803268.
Step 5: New starting compound: (6Z,9Z,12Z,15Z,18Z)-Tetracosapentaenoyl-CoA => (2E,6Z,9Z,12Z,15Z,18Z)-Tetracosahexaenoyl-CoA. (6Z,9Z,12Z,15Z,18Z)-Tetracosapentaenoyl-CoA + Oxygen <=> (2E,6Z,9Z,12Z,15Z,18Z)-Tetracosahexaenoyl-CoA + Hydrogen peroxide (R07950, EC 1.3.3.6). Catalysed by acyl-CoA oxidase: 105767243, 105774243, 105774252, 105794833, 105765087, 105764227, 105778147, 105799958, 105801965, 105800282, 105804245.
Step 6: (2E,6Z,9Z,12Z,15Z,18Z)-Tetracosahexaenoyl-CoA => (3R,6Z,9Z,12Z,15Z,18Z)-3-Hydroxytetracosapentaenoyl-CoA. Reaction R07951. No gene is listed for this step.
Step 7: (3R,6Z,9Z,12Z,15Z,18Z)-3-Hydroxytetracosapentaenoyl-CoA => (6Z,9Z,12Z,15Z,18Z)-3-Oxotetracosapentaenoyl-CoA. Reaction R07952. No gene is listed for this step.
Step 8: (6Z,9Z,12Z,15Z,18Z)-3-Oxotetracosapentaenoyl-CoA => (4Z,7Z,10Z,13Z,16Z)-Docosapentaenoyl-CoA. (4Z,7Z,10Z,13Z,16Z)-Docosapentaenoyl-CoA + Acetyl-CoA <=> CoA + (6Z,9Z,12Z,15Z,18Z)-3-Oxotetracosapentaenoyl-CoA (R07953, EC 2.3.1.16). Catalysed by acetyl-CoA acyltransferase 1: 105798950, 105776793, 105803268.

Further reactions:
  (4Z,7Z,10Z,13Z,16Z,19Z)-Docosahexaenoyl-CoA => (4Z,7Z,10Z,13Z,16Z,19Z)-Docosahexaenoic acid. (4Z,7Z,10Z,13Z,16Z,19Z)-Docosahexaenoyl-CoA + H2O <=> CoA + (4Z,7Z,10Z,13Z,16Z,19Z)-Docosahexaenoic acid (R08180, EC 3.1.2.2). Catalysed by acyl-coenzyme A thioesterase 1/2/4: 105802688.
  Palmitoyl-CoA => Hexadecanoic acid. Palmitoyl-CoA + H2O <=> CoA + Hexadecanoic acid (R01274, EC 3.1.2.2). Catalysed by acyl-coenzyme A thioesterase 1/2/4: 105802688.
  Octadecanoyl-[acyl-carrier protein] => Oleoyl-[acyl-carrier protein]. Octadecanoyl-[acyl-carrier protein] + 2 Reduced ferredoxin + Oxygen + 2 H+ <=> Oleoyl-[acyl-carrier protein] + 2 Oxidized ferredoxin + 2 H2O (R03370, EC 1.14.19.2). Catalysed by acyl-[acyl-carrier protein] desaturase: 105794098, 105788385, 105793956, 105766205, 105766211, 105778627, 105776604, 105776818, 105770621.
  3-Oxostearoyl-CoA + NADPH + H+ => NADP+ + 3-Hydroxyoctadecanoyl-CoA. 3-Oxostearoyl-CoA + NADPH + H+ <=> 3-Hydroxyoctadecanoyl-CoA + NADP+ (R07759, EC 1.1.1.330). Catalysed by 17beta-estradiol 17-dehydrogenase / very-long-chain 3-oxoacyl-CoA reductase: 105788817, 105788826, 105794566, 105794568.
  3-Hydroxyoctadecanoyl-CoA => (2E)-Octadecenoyl-CoA. 3-Hydroxyoctadecanoyl-CoA <=> (2E)-Octadecenoyl-CoA + H2O (R07760, EC 4.2.1.134). Catalysed by very-long-chain (3R)-3-hydroxyacyl-CoA dehydratase: 105788887, 105804148.
  NADPH + H+ + (2E)-Octadecenoyl-CoA => Stearoyl-CoA. (2E)-Octadecenoyl-CoA + NADPH + H+ <=> Stearoyl-CoA + NADP+ (R07761, EC 1.3.1.93). Catalysed by very-long-chain enoyl-CoA reductase: 105780559, 105776424.
  Oleoyl-CoA => (9Z)-Octadecenoic acid. Oleoyl-CoA + H2O <=> CoA + (9Z)-Octadecenoic acid (R08176, EC 3.1.2.2). Catalysed by acyl-coenzyme A thioesterase 1/2/4: 105802688.
  Links Oleoyl-CoA and Linoleoyl-CoA. Oleoyl-CoA + 2 Ferrocytochrome b5 + Oxygen + 2 H+ <=> Linoleoyl-CoA + 2 Ferricytochrome b5 + 2 H2O (R11043, EC 1.14.19.6). Catalysed by omega-6 fatty acid desaturase / acyl-lipid omega-6 desaturase (Delta-12 desaturase): 105761671, 105783314, 105785452, 105785453.
  gamma-Linolenoyl-CoA => (6Z,9Z,12Z)-Octadecatrienoic acid. gamma-Linolenoyl-CoA + H2O <=> CoA + (6Z,9Z,12Z)-Octadecatrienoic acid (R08181, EC 3.1.2.2). Catalysed by acyl-coenzyme A thioesterase 1/2/4: 105802688.
  Linoleoyl-CoA => Linoleate. Linoleoyl-CoA + H2O <=> CoA + Linoleate (R08177, EC 3.1.2.2). Catalysed by acyl-coenzyme A thioesterase 1/2/4: 105802688.
  (9Z,12Z,15Z)-Octadecatrienoyl-CoA => (9Z,12Z,15Z)-Octadecatrienoic acid. (9Z,12Z,15Z)-Octadecatrienoyl-CoA + H2O <=> CoA + (9Z,12Z,15Z)-Octadecatrienoic acid (R08178, EC 3.1.2.2). Catalysed by acyl-coenzyme A thioesterase 1/2/4: 105802688.
  Stearoyl-CoA => Octadecanoic acid. Stearoyl-CoA + H2O <=> CoA + Octadecanoic acid (R08174, EC 3.1.2.2). Catalysed by acyl-coenzyme A thioesterase 1/2/4: 105802688.
  Eicosanoyl-CoA => Icosanoic acid. Eicosanoyl-CoA + H2O <=> CoA + Icosanoic acid (R08175, EC 3.1.2.2). Catalysed by acyl-coenzyme A thioesterase 1/2/4: 105802688.
  (5Z,8Z,11Z,14Z,17Z)-Icosapentaenoyl-CoA => (5Z,8Z,11Z,14Z,17Z)-Icosapentaenoic acid. (5Z,8Z,11Z,14Z,17Z)-Icosapentaenoyl-CoA + H2O <=> CoA + (5Z,8Z,11Z,14Z,17Z)-Icosapentaenoic acid (R08179, EC 3.1.2.2). Catalysed by acyl-coenzyme A thioesterase 1/2/4: 105802688.
  8,11,14-Eicosatrienoyl-CoA => Dihomo-gamma-linolenate. 8,11,14-Eicosatrienoyl-CoA + H2O <=> CoA + Dihomo-gamma-linolenate (R08182, EC 3.1.2.2). Catalysed by acyl-coenzyme A thioesterase 1/2/4: 105802688.
  Arachidonyl-CoA => Arachidonate. Arachidonyl-CoA + H2O <=> CoA + Arachidonate (R08183, EC 3.1.2.2). Catalysed by acyl-coenzyme A thioesterase 1/2/4: 105802688.

The pathway described above: Biosynthesis of unsaturated fatty acids - Gossypium raimondii
KEGG pathway gra01040
Class: Metabolism > Lipid metabolism

Modules complete in this genome:
  Fatty acid elongation in endoplasmic reticulum (M00415)
